# Multi-process regulation > phosphatidylinositol and inositol phosphate system > degradation > myo-inositol-1-phosphate phosphatase

Organism: Asparagus officinalis
Source: MapMan bin assignment (PLAZA 5.0)

Genes assigned to this bin (2):
- evm.TU.AsparagusV1_03.2598.V1.1
- evm.TU.AsparagusV1_08.1051.V1.1

Identifier: 27.5.2.1
Parent bin: Multi-process regulation > phosphatidylinositol and inositol phosphate system > degradation
